Pathway: Pentose phosphate pathway - Shewanella avicenniae
KEGG pathway savi00030
Organism: Shewanella avicenniae (Prokaryotes > Bacteria > other Gammaproteobacteria > Shewanella)
The steps and any description are KEGG's general ones. This genome's genes are matched to them by orthology.
Only part of this genome's gene assignments is listed here.
Class: Metabolism > Carbohydrate metabolism

[Pentose phosphate pathway (Pentose phosphate cycle) (module M00004, complete in this genome)]
Step 1: beta-D-Glucose 6-phosphate => D-Glucono-1,5-lactone 6-phosphate. beta-D-Glucose 6-phosphate + NADP+ <=> D-Glucono-1,5-lactone 6-phosphate + NADPH + H+ (R02736, EC 1.1.1.363, 1.1.1.49). Catalysed by glucose-6-phosphate 1-dehydrogenase: zwf (JYB87_08095). Alternatively: beta-D-Glucose 6-phosphate + NAD+ <=> D-Glucono-1,5-lactone 6-phosphate + NADH + H+ (R10907, EC 1.1.1.363). Catalysed by glucose-6-phosphate 1-dehydrogenase: zwf.
Step 2: D-Glucono-1,5-lactone 6-phosphate => 6-Phospho-D-gluconate. D-Glucono-1,5-lactone 6-phosphate + H2O <=> 6-Phospho-D-gluconate (R02035, EC 3.1.1.31). Catalysed by 6-phosphogluconolactonase: pgl (JYB87_08100).
Step 3: 6-Phospho-D-gluconate => D-Ribulose 5-phosphate. 6-Phospho-D-gluconate + NADP+ <=> D-Ribulose 5-phosphate + CO2 + NADPH + H+ (R01528, EC 1.1.1.44). Catalysed by 6-phosphogluconate dehydrogenase: gndA (JYB87_13525). Alternatively: 6-Phospho-D-gluconate + NAD+ <=> D-Ribulose 5-phosphate + CO2 + NADH + H+ (R10221, EC 1.1.1.343). Catalysed by 6-phosphogluconate dehydrogenase: gndA.
Step 4: D-Ribulose 5-phosphate <=> D-Xylulose 5-phosphate (R01529, EC 5.1.3.1). Catalysed by ribulose-phosphate 3-epimerase: rpe (JYB87_01960).
Step 5: From the product of step 3: D-Ribulose 5-phosphate <=> D-Ribose 5-phosphate. D-Ribose 5-phosphate <=> D-Ribulose 5-phosphate (R01056, EC 5.3.1.6). Catalysed by ribose 5-phosphate isomerase A: rpiA (JYB87_04120).
Step 6: D-Ribose 5-phosphate + D-Xylulose 5-phosphate <=> Sedoheptulose 7-phosphate + D-Glyceraldehyde 3-phosphate. Sedoheptulose 7-phosphate + D-Glyceraldehyde 3-phosphate <=> D-Ribose 5-phosphate + D-Xylulose 5-phosphate (R01641, EC 2.2.1.1). Catalysed by transketolase: tkt (JYB87_15395).
Step 7: Sedoheptulose 7-phosphate + D-Glyceraldehyde 3-phosphate <=> D-Erythrose 4-phosphate + D-Fructose 6-phosphate (R08575, EC 2.2.1.2). Catalysed by transaldolase: tal (JYB87_13620).
Step 8: D-Erythrose 4-phosphate + D-Xylulose 5-phosphate <=> D-Fructose 6-phosphate + D-Glyceraldehyde 3-phosphate. D-Fructose 6-phosphate + D-Glyceraldehyde 3-phosphate <=> D-Erythrose 4-phosphate + D-Xylulose 5-phosphate (R01067, EC 2.2.1.1). Catalysed by transketolase: tkt.
Step 9: D-Fructose 6-phosphate <=> alpha-D-Glucose 6-phosphate. alpha-D-Glucose 6-phosphate <=> D-Fructose 6-phosphate (R13199, EC 5.3.1.9). Catalysed by glucose-6-phosphate isomerase: pgi (JYB87_13625).
Step 10: alpha-D-Glucose 6-phosphate <=> beta-D-Glucose 6-phosphate (R02739, EC 5.3.1.9). Catalysed by glucose-6-phosphate isomerase: pgi.

[Further reactions]
  D-Fructose 1,6-bisphosphate <=> D-Glyceraldehyde 3-phosphate. D-Fructose 1,6-bisphosphate <=> Glycerone phosphate + D-Glyceraldehyde 3-phosphate (R01068, EC 4.1.2.13). Catalysed by fructose-bisphosphate aldolase, class II: JYB87_15380.
  2-Dehydro-3-deoxy-6-phospho-D-gluconate <=> D-Glyceraldehyde 3-phosphate + Pyruvate (R05605, EC 4.1.2.14). Catalysed by 2-dehydro-3-deoxyphosphogluconate aldolase / (4S)-4-hydroxy-2-oxoglutarate aldolase: JYB87_08110, eda (JYB87_10065).
  D-Ribose 5-phosphate <=> 5-Phospho-alpha-D-ribose 1-diphosphate. ATP + D-Ribose 5-phosphate <=> AMP + 5-Phospho-alpha-D-ribose 1-diphosphate (R01049, EC 2.7.6.1). Catalysed by ribose-phosphate pyrophosphokinase: JYB87_05080.
  D-Xylulose 5-phosphate => D-Glyceraldehyde 3-phosphate. D-Xylulose 5-phosphate + Orthophosphate <=> Acetyl phosphate + D-Glyceraldehyde 3-phosphate + H2O (R01621, EC 4.1.2.9). Catalysed by xylulose-5-phosphate/fructose-6-phosphate phosphoketolase: JYB87_13610.
  D-Fructose 1,6-bisphosphate => D-Fructose 6-phosphate. D-Fructose 1,6-bisphosphate + H2O <=> D-Fructose 6-phosphate + Orthophosphate (R00762, EC 3.1.3.11). Catalysed by fructose-1,6-bisphosphatase I: JYB87_03170.
  alpha-D-Glucose 6-phosphate <=> beta-D-Fructose 6-phosphate (R02740, EC 5.3.1.9). Catalysed by glucose-6-phosphate isomerase: pgi.
  D-Gluconic acid => 2-Keto-D-gluconic acid. D-Gluconic acid + FAD <=> 2-Keto-D-gluconic acid + FADH2 (R01741, EC 1.1.99.3). Catalysed by gluconate 2-dehydrogenase alpha chain: JYB87_06250.
  alpha-D-Ribose 1-phosphate <=> D-Ribose 5-phosphate (R01057, EC 5.4.2.2). Catalysed by phosphoglucomutase: JYB87_08595.
  2-Deoxy-D-ribose 5-phosphate <=> D-Glyceraldehyde 3-phosphate. 2-Deoxy-D-ribose 5-phosphate <=> D-Glyceraldehyde 3-phosphate + Acetaldehyde (R01066, EC 4.1.2.4). Catalysed by deoxyribose-phosphate aldolase: deoC (JYB87_04580).

[Modules complete in this genome]
  Pentose phosphate pathway (Pentose phosphate cycle) (M00004)
  PRPP biosynthesis, ribose-5P => PRPP (M00005)
  Pentose phosphate pathway, oxidative phase, glucose-6P => ribulose-5P (M00006)
  Pentose phosphate pathway, non-oxidative phase, fructose-6P => ribose-5P (M00007)
  Entner-Doudoroff pathway, glucose-6P => glyceraldehyde-3P + pyruvate (M00008)
